A KEGG organism pathway
Organism: Phosphitispora sp. TUW77 (Prokaryotes > Bacteria > Clostridia > Phosphitispora)
Derived from the reference map by orthology, which does not show that the pathway is active here.
Only part of this genome's gene assignments is listed here.

## Reactions
  L-Lysine <=> (3S)-3,6-Diaminohexanoate (R00461, EC 5.4.3.2). Catalysed by lysine 2,3-aminomutase: ablA (ABFY19_01645), ablA (ABFY19_09995).

Name of this pathway: Lysine degradation - Phosphitispora sp. TUW77
KEGG pathway phos00310
Class: Metabolism > Amino acid metabolism
